Carbohydrate metabolism > starch metabolism > biosynthesis > ISA1-ISA2 isoamylase-type starch debranching complex
Triticum turgidum, MapMan bin assignment (PLAZA 5.0)

Identifier: 3.2.2.6
Parent bin: Carbohydrate metabolism > starch metabolism > biosynthesis
Child terms with annotated genes: Carbohydrate metabolism > starch metabolism > biosynthesis > ISA1-ISA2 isoamylase-type starch debranching complex > component ISA1 (2); Carbohydrate metabolism > starch metabolism > biosynthesis > ISA1-ISA2 isoamylase-type starch debranching complex > component ISA2 (2)

Carbohydrate metabolism > starch metabolism > biosynthesis > ISA1-ISA2 isoamylase-type starch debranching complex > component ISA1 (2):
TRITD7Av1G095990, TRITD7Bv1G064650

Carbohydrate metabolism > starch metabolism > biosynthesis > ISA1-ISA2 isoamylase-type starch debranching complex > component ISA2 (2):
TRITD1Av1G159000, TRITD1Bv1G144610
